Organism: Quercus suber
Source: CorkoakCyc enzyme list, placed on PMN pathways by enzyme name (computationally predicted pathway/genome database)

Reactions in order:
1. L-homoserine + ATP => H+ + O-phospho-L-homoserine + ADP (EC 2.7.1.39)
   enzyme: homoserine kinase, encoded by LOC111990797, LOC112020110, LOC112007879, LOC112007880, LOC112028627
2. O-phospho-L-homoserine + H2O => phosphate + L-threonine (EC 4.2.3.1)
   enzyme: threonine synthase, encoded by LOC111993415, LOC111993433, LOC112023547, LOC111995237, LOC111986280

Genes (10): LOC111990797, LOC112020110, LOC112007879, LOC112007880, LOC112028627, LOC111993415, LOC111993433, LOC112023547, LOC111995237, LOC111986280

The pathway described above is: L-threonine biosynthesis

Identifier: HOMOSER-THRESYN-PWY
Pathway class: L-threonine Biosynthesis
Part of: superpathway of L-threonine biosynthesis; superpathway of L-isoleucine biosynthesis I; superpathway of L-lysine, L-threonine and L-methionine biosynthesis II
Linked pathways: L-threonine -> L-isoleucine biosynthesis I (from threonine); L-homoserine -> L-homoserine biosynthesis
Evidence in the reference record: experimental

Summary (from the reference record of this pathway):
General Background: The amino-acid L-aspartate is central to the synthesis of several other amino-acids (see superpathway of lysine, threonine and methionine biosynthesis II), amongst those is L-threonine. Although the pathway presented here starts from L-homoserine, the branch point in aspartate metabolism leading to threonine is O-phospho-L-homoserine. The conversion of L-homoserine into L-threonine involves two enzymes: homoserine kinase and threonine synthase. Both of these steps are catalyzed in the chloroplast.
